Virion - Flavivirus and Alphavirus - Columba livia (rock pigeon)
KEGG pathway clv03264
Organism: Columba livia (rock pigeon) (Eukaryotes > Animals > Birds > other Neoaves)
Projected from a reference pathway through KEGG orthologs, so not all of it need apply to this organism.
Class: Genetic Information Processing > Information processing in viruses

Genes
  TYRO3 (102093374): tyrosine-protein kinase receptor TYRO3 [K05116; EC 2.7.10.1]
  102088157: hepatic lectin isoform X2 [K06563]
  MXRA8 (102084009): matrix remodeling-associated protein 8 [K24402]
  PHB1 (102086169): prohibitin [K17080]
